Organism: Eutrema salsugineum. PlantSEED functional roles with their genes and reactions; genes were assigned by protein similarity to curated Arabidopsis enzymes.

Histidinol-phosphate aminotransferase (EC 2.6.1.9)
  genes: Thhalv10007345m
  2-Oxoglutarate + L-histidinol-phosphate <=> L-Glutamate + imidazole acetol-phosphate
  2-Oxoglutarate + L-Tyrosine <=> L-Glutamate + p-hydroxyphenylpyruvate
ATP phosphoribosyltransferase (EC 2.4.2.17)
  genes: Thhalv10007791m, Thhalv10023501m
  ATP + H+ + PRPP => PPi + Phosphoribosyl-ATP
Phosphoribosyl-ATP pyrophosphatase (EC 3.6.1.31)
  genes: Thhalv10008417m
  H2O + Phosphoribosyl-ATP => PPi + 2 H+ + Phosphoribosyl-AMP
Phosphoribosyl-AMP cyclohydrolase (EC 3.5.4.19)
  genes: Thhalv10008417m
  H2O + Phosphoribosyl-AMP <=> phosphoribosylformiminoaicar-phosphate
Phosphoribosylformimino-5-aminoimidazole carboxamide ribotide isomerase (EC 5.3.1.16)
  genes: Thhalv10016966m
  phosphoribosylformiminoaicar-phosphate <=> phosphoribulosylformimino-AICAR-phosphate
Imidazole glycerol phosphate synthase amidotransferase subunit (EC 2.4.2.-)
  genes: Thhalv10024744m
  L-Glutamine + phosphoribulosylformimino-AICAR-phosphate => L-Glutamate + D-erythro-imidazol-glycerol-phosphate + AICAR
Imidazole glycerol phosphate synthase cyclase subunit (EC 4.1.3.-)
  genes: Thhalv10024744m
  L-Glutamine + phosphoribulosylformimino-AICAR-phosphate => L-Glutamate + D-erythro-imidazol-glycerol-phosphate + AICAR
Imidazoleglycerol-phosphate dehydratase (EC 4.2.1.19)
  genes: Thhalv10021310m, Thhalv10025980m
  D-erythro-imidazol-glycerol-phosphate => H2O + imidazole acetol-phosphate
Adenylosuccinate synthetase (EC 6.3.4.4)
  genes: Thhalv10005919m
  GTP + L-Aspartate + IMP <=> Phosphate + GDP + 2 H+ + Adenylosuccinate
Histidinol-phosphatase [alternative form] (EC 3.1.3.15)
  genes: Thhalv10025644m
  H2O + H+ + L-histidinol-phosphate => Phosphate + L-Histidinol
Histidinol dehydrogenase (EC 1.1.1.23)
  genes: Thhalv10004035m
  H2O + NAD + L-Histidinal => NADH + 3 H+ + L-Histidine
  NAD + L-Histidinol <=> NADH + 3 H+ + L-Histidinal

PlantSEED subsystem: Histidine Biosynthesis.
Class: Amino acids; Energy
MetaCyc pathways covered: L-histidine biosynthesis